Organism: Cohnella lupini. Proteins placed by automatic annotation (unreviewed entries).

Sub-pathway: 5-aminolevulinate from L-glutamyl-tRNA(Glu)
Step 1 of 2: glutamyl-tRNA reductase (EC 1.2.1.70). Genes: hemA (DFP95_103340, A0A3D9IQY6)
  (S)-4-amino-5-oxopentanoate + tRNA(Glu) + NADP(+) = L-glutamyl-tRNA(Glu) + NADPH + H(+) [RHEA:12344]
Step 2 of 2: glutamate-1-semialdehyde 2,1-aminomutase (EC 5.4.3.8). Genes: hemL (DFP95_10486, A0A3D9IMV6), hemL (DFP95_103347, A0A3D9IQN8)
  (S)-4-amino-5-oxopentanoate = 5-aminolevulinate [RHEA:14265]

Sub-pathway: coproporphyrinogen-III from 5-aminolevulinate
Step 1 of 4: porphobilinogen synthase (EC 4.2.1.24). Genes: DFP95_103345 (A0A3D9IQT8)
  2 5-aminolevulinate = porphobilinogen + 2 H2O + H(+) [RHEA:24064]
Step 4 of 4: uroporphyrinogen decarboxylase (EC 4.1.1.37). Genes: hemE (DFP95_10166, A0A3D9IUX2)
  uroporphyrinogen III + 4 H(+) = coproporphyrinogen III + 4 CO2 [RHEA:19865]

Pathway: protoporphyrin-IX biosynthesis (porphyrin-containing compound metabolism) in Cohnella lupini.
